Pathway: Peroxisome - Dissulfurimicrobium hydrothermale
KEGG pathway dhr04146
Organism: Dissulfurimicrobium hydrothermale (Prokaryotes > Bacteria > Deltaproteobacteria > Dissulfurimicrobium)
Derived from the reference map by orthology, which does not show that the pathway is active here.
Class: Cellular Processes > Transport and catabolism

[Genes]
- LGS26_09155: AMP-binding protein [K01897; EC 6.2.1.3]
- icd (LGS26_03680): isocitrate dehydrogenase (NADP(+)) [K00031; EC 1.1.1.42]
